# 4-Aminobutanoate Degradation I (SMP0360717, PW366539)

Organism: Odoribacter laneus YIT 12061
Category: Metabolite Pathway / Metabolic
Propagated by homology from SMP0002080

## Summary
Putrescine is an organic chemical produced when amino acids are broken down in organsisms, both living and dead. It can be used as a carbon and nitrogen source in E. coli, and is broken down into gamma-aminobutyric acid (GABA). In this pathway, GABA from putrescine degradation reacts with oxoglutaric acid in a reversible reaction catalyzed by 4-aminobutyrate aminotransferase. This reaction forms succinic acid semialdehyde, as well as L-glutamic acid as a byproduct. Succinic acid semialdehyde is then converted to succinic acid in a reaction catalyzed by succinate-semialdehyde dehydrogenase, using NAD as a cofactor. Succinic acid can then be used by the bacteria in the TCA cycle.

## Proteins
ALDEHYDE DEHYDROGENASE; Aminotransferase

## Genes in the diagram
HMPREF9449_00697, HMPREF9449_02274

## Compounds and other labels in the diagram
Hydrogen Ion; L-Glutamic acid; NAD; NADH; Oxoglutaric acid; Putrescine; Succinic acid; Succinic acid semialdehyde; Water; γ-Aminobutyric acid